A KEGG organism pathway
Organism: Colwellia sp. PAMC 21821 (Prokaryotes > Bacteria > other Gammaproteobacteria > Colwellia)
Derived from the reference map by orthology, which does not show that the pathway is active here.

## Reaction sequence 1
Step 1: Pyruvate + Thiamin diphosphate => 2-(alpha-Hydroxyethyl)thiamine diphosphate. Pyruvate + Thiamin diphosphate <=> 2-(alpha-Hydroxyethyl)thiamine diphosphate + CO2 (R00014, EC 1.2.4.1). Catalysed by pyruvate dehydrogenase E1 component: aceE (A3Q33_05820).
Step 2: 2-(alpha-Hydroxyethyl)thiamine diphosphate + Enzyme N6-(lipoyl)lysine <=> [Dihydrolipoyllysine-residue acetyltransferase] S-acetyldihydrolipoyllysine + Thiamin diphosphate (R03270, EC 1.2.4.1). Catalysed by pyruvate dehydrogenase E1 component: aceE.
Step 3: [Dihydrolipoyllysine-residue acetyltransferase] S-acetyldihydrolipoyllysine => Acetyl-CoA + Enzyme N6-(dihydrolipoyl)lysine. Acetyl-CoA + Enzyme N6-(dihydrolipoyl)lysine <=> CoA + [Dihydrolipoyllysine-residue acetyltransferase] S-acetyldihydrolipoyllysine (R02569, EC 2.3.1.12). Catalysed by pyruvate dehydrogenase E2 component (dihydrolipoyllysine-residue acetyltransferase): aceF (A3Q33_05815).
* Alternative to steps 1-3: Pyruvate => Acetyl-CoA. Pyruvate + CoA + NAD+ <=> Acetyl-CoA + CO2 + NADH + H+ (R00209, EC 1.2.1.104). Catalysed by pyruvate dehydrogenase E1 component: aceE; dihydrolipoyl dehydrogenase: A3Q33_05810; pyruvate dehydrogenase E2 component (dihydrolipoyllysine-residue acetyltransferase): aceF.
Step 4: Enzyme N6-(dihydrolipoyl)lysine <=> Enzyme N6-(lipoyl)lysine. Enzyme N6-(dihydrolipoyl)lysine + NAD+ <=> Enzyme N6-(lipoyl)lysine + NADH + H+ (R07618, EC 1.8.1.4). Catalysed by dihydrolipoyl dehydrogenase: A3Q33_05810.

## Reaction sequence 2
Step 1: Octanoyl-[acp] => [Lipoyl-carrier protein E2]-N6-octanoyl-L-lysine. Octanoyl-[acp] + Lipoyl-carrier protein E2 <=> [Lipoyl-carrier protein E2]-N6-octanoyl-L-lysine + Acyl-carrier protein (R12427, EC 2.3.1.181). Catalysed by lipoyl(octanoyl) transferase: A3Q33_03760.
Step 2: [Lipoyl-carrier protein E2]-N6-octanoyl-L-lysine => Enzyme N6-(dihydrolipoyl)lysine. [Lipoyl-carrier protein E2]-N6-octanoyl-L-lysine + [Fe-S] cluster scaffold protein carrying a [4Fe-4S]2+ cluster + 2 S-Adenosyl-L-methionine + 2 Reduced [2Fe-2S] ferredoxin + 8 H+ <=> Enzyme N6-(dihydrolipoyl)lysine + [Fe-S] cluster scaffold protein + 2 Hydrogen sulfide + 4 Fe2+ + 2 L-Methionine + 2 5'-Deoxyadenosine + 2 Oxidized [2Fe-2S] ferredoxin (R12423, EC 2.8.1.8). Catalysed by lipoyl synthase: A3Q33_03765.
Step 3: From the substrate of step 1: Octanoyl-[acp] => [Glycine cleavage system H]-N6-octanoyl-L-lysine. Octanoyl-[acp] + Glycine cleavage system H <=> [Glycine cleavage system H]-N6-octanoyl-L-lysine + Acyl-carrier protein (R12428, EC 2.3.1.181). Catalysed by lipoyl(octanoyl) transferase: A3Q33_03760.
Step 4: [Glycine cleavage system H]-N6-octanoyl-L-lysine => Dihydrolipoylprotein. [Glycine cleavage system H]-N6-octanoyl-L-lysine + [Fe-S] cluster scaffold protein carrying a [4Fe-4S]2+ cluster + 2 S-Adenosyl-L-methionine + 2 Reduced [2Fe-2S] ferredoxin + 8 H+ <=> Dihydrolipoylprotein + [Fe-S] cluster scaffold protein + 2 Hydrogen sulfide + 4 Fe2+ + 2 L-Methionine + 2 5'-Deoxyadenosine + 2 Oxidized [2Fe-2S] ferredoxin (R12424, EC 2.8.1.8). Catalysed by lipoyl synthase: A3Q33_03765.

## Reaction sequence 3
Step 1: Glycine + Lipoylprotein <=> [Protein]-S8-aminomethyldihydrolipoyllysine + CO2 (R03425, EC 1.4.4.2). Catalysed by glycine cleavage system P protein (glycine dehydrogenase): A3Q33_02160.
Step 2: [Protein]-S8-aminomethyldihydrolipoyllysine + Tetrahydrofolate <=> Dihydrolipoylprotein + 5,10-Methylenetetrahydrofolate + Ammonia (R04125, EC 2.1.2.10). Catalysed by glycine cleavage system T protein (aminomethyltransferase): gcvT (A3Q33_02170).
Step 3: Dihydrolipoylprotein <=> Lipoylprotein. Dihydrolipoylprotein + NAD+ <=> Lipoylprotein + NADH + H+ (R03815, EC 1.8.1.4). Catalysed by dihydrolipoyl dehydrogenase: A3Q33_05810.
Step 4: From the substrate of step 2: Glycine + Tetrahydrofolate => Ammonia + 5,10-Methylenetetrahydrofolate. Glycine + Tetrahydrofolate + NAD+ <=> 5,10-Methylenetetrahydrofolate + Ammonia + CO2 + NADH + H+ (R01221, EC 1.4.1.27). Catalysed by glycine cleavage system P protein (glycine dehydrogenase): A3Q33_02160; dihydrolipoyl dehydrogenase: A3Q33_05810; glycine cleavage system T protein (aminomethyltransferase): gcvT; glycine cleavage system H protein: A3Q33_02165.

## Further reactions
* Links Enzyme N6-(dihydrolipoyl)lysine + 2-Methylpropanoyl-CoA and [Dihydrolipoyllysine-residue (2-methylpropanoyl)transferase] S-(2-methylpropanoyl)dihydrolipoyllysine. 2-Methylpropanoyl-CoA + Enzyme N6-(dihydrolipoyl)lysine <=> CoA + [Dihydrolipoyllysine-residue (2-methylpropanoyl)transferase] S-(2-methylpropanoyl)dihydrolipoyllysine (R02662, EC 2.3.1.168). Catalysed by 2-oxoisovalerate dehydrogenase E2 component (dihydrolipoyl transacylase): A3Q33_13560.
* Links Enzyme N6-(dihydrolipoyl)lysine + (S)-2-Methylbutanoyl-CoA and [Dihydrolipoyllysine-residue (2-methylpropanoyl)transferase] S-(2-methylbutanoyl)dihydrolipoyllysine. (S)-2-Methylbutanoyl-CoA + Enzyme N6-(dihydrolipoyl)lysine <=> CoA + [Dihydrolipoyllysine-residue (2-methylpropanoyl)transferase] S-(2-methylbutanoyl)dihydrolipoyllysine (R03174, EC 2.3.1.168). Catalysed by 2-oxoisovalerate dehydrogenase E2 component (dihydrolipoyl transacylase): A3Q33_13560.
* Links Enzyme N6-(dihydrolipoyl)lysine + 3-Methylbutanoyl-CoA and [Dihydrolipoyllysine-residue (2-methylpropanoyl)transferase] S-(3-methylbutanoyl)dihydrolipoyllysine. 3-Methylbutanoyl-CoA + Enzyme N6-(dihydrolipoyl)lysine <=> CoA + [Dihydrolipoyllysine-residue (2-methylpropanoyl)transferase] S-(3-methylbutanoyl)dihydrolipoyllysine (R04097, EC 2.3.1.168). Catalysed by 2-oxoisovalerate dehydrogenase E2 component (dihydrolipoyl transacylase): A3Q33_13560.
* 2-Oxoglutarate + Thiamin diphosphate => 3-Carboxy-1-hydroxypropyl-ThPP. 2-Oxoglutarate + Thiamin diphosphate <=> 3-Carboxy-1-hydroxypropyl-ThPP + CO2 (R00621, EC 1.2.4.2). Catalysed by 2-oxoglutarate dehydrogenase E1 component: A3Q33_16350.
* 3-Carboxy-1-hydroxypropyl-ThPP + Enzyme N6-(lipoyl)lysine <=> [Dihydrolipoyllysine-residue succinyltransferase] S-succinyldihydrolipoyllysine + Thiamin diphosphate (R03316, EC 1.2.4.2). Catalysed by 2-oxoglutarate dehydrogenase E1 component: A3Q33_16350.
* Links Thiamin diphosphate + 3-Methyl-2-oxobutanoic acid and 2-Methyl-1-hydroxypropyl-ThPP. 3-Methyl-2-oxobutanoic acid + Thiamin diphosphate <=> 2-Methyl-1-hydroxypropyl-ThPP + CO2 (R07599, EC 1.2.4.4). Catalysed by 2-oxoisovalerate dehydrogenase E1 component subunit alpha: A3Q33_13550; 2-oxoisovalerate dehydrogenase E1 component subunit beta: A3Q33_13555; 2-oxoisovalerate dehydrogenase E1 component: A3Q33_11695.
* Links 2-Methyl-1-hydroxypropyl-ThPP + Enzyme N6-(lipoyl)lysine and Thiamin diphosphate + [Dihydrolipoyllysine-residue (2-methylpropanoyl)transferase] S-(2-methylpropanoyl)dihydrolipoyllysine. 2-Methyl-1-hydroxypropyl-ThPP + Enzyme N6-(lipoyl)lysine <=> [Dihydrolipoyllysine-residue (2-methylpropanoyl)transferase] S-(2-methylpropanoyl)dihydrolipoyllysine + Thiamin diphosphate (R07600, EC 1.2.4.4). Catalysed by 2-oxoisovalerate dehydrogenase E1 component subunit alpha: A3Q33_13550; 2-oxoisovalerate dehydrogenase E1 component subunit beta: A3Q33_13555; 2-oxoisovalerate dehydrogenase E1 component: A3Q33_11695.
* Links Thiamin diphosphate + 4-Methyl-2-oxopentanoate and 3-Methyl-1-hydroxybutyl-ThPP. 4-Methyl-2-oxopentanoate + Thiamin diphosphate <=> 3-Methyl-1-hydroxybutyl-ThPP + CO2 (R07601, EC 1.2.4.4). Catalysed by 2-oxoisovalerate dehydrogenase E1 component subunit alpha: A3Q33_13550; 2-oxoisovalerate dehydrogenase E1 component subunit beta: A3Q33_13555; 2-oxoisovalerate dehydrogenase E1 component: A3Q33_11695.
* Links 3-Methyl-1-hydroxybutyl-ThPP + Enzyme N6-(lipoyl)lysine and Thiamin diphosphate + [Dihydrolipoyllysine-residue (2-methylpropanoyl)transferase] S-(3-methylbutanoyl)dihydrolipoyllysine. 3-Methyl-1-hydroxybutyl-ThPP + Enzyme N6-(lipoyl)lysine <=> [Dihydrolipoyllysine-residue (2-methylpropanoyl)transferase] S-(3-methylbutanoyl)dihydrolipoyllysine + Thiamin diphosphate (R07602, EC 1.2.4.4). Catalysed by 2-oxoisovalerate dehydrogenase E1 component subunit alpha: A3Q33_13550; 2-oxoisovalerate dehydrogenase E1 component subunit beta: A3Q33_13555; 2-oxoisovalerate dehydrogenase E1 component: A3Q33_11695.
* Links Thiamin diphosphate + (S)-3-Methyl-2-oxopentanoic acid and 2-Methyl-1-hydroxybutyl-ThPP. (S)-3-Methyl-2-oxopentanoic acid + Thiamin diphosphate <=> 2-Methyl-1-hydroxybutyl-ThPP + CO2 (R07603, EC 1.2.4.4). Catalysed by 2-oxoisovalerate dehydrogenase E1 component subunit alpha: A3Q33_13550; 2-oxoisovalerate dehydrogenase E1 component subunit beta: A3Q33_13555; 2-oxoisovalerate dehydrogenase E1 component: A3Q33_11695.
* Links 2-Methyl-1-hydroxybutyl-ThPP + Enzyme N6-(lipoyl)lysine and Thiamin diphosphate + [Dihydrolipoyllysine-residue (2-methylpropanoyl)transferase] S-(2-methylbutanoyl)dihydrolipoyllysine. 2-Methyl-1-hydroxybutyl-ThPP + Enzyme N6-(lipoyl)lysine <=> [Dihydrolipoyllysine-residue (2-methylpropanoyl)transferase] S-(2-methylbutanoyl)dihydrolipoyllysine + Thiamin diphosphate (R07604, EC 1.2.4.4). Catalysed by 2-oxoisovalerate dehydrogenase E1 component subunit alpha: A3Q33_13550; 2-oxoisovalerate dehydrogenase E1 component subunit beta: A3Q33_13555; 2-oxoisovalerate dehydrogenase E1 component: A3Q33_11695.
* [Dihydrolipoyllysine-residue succinyltransferase] S-glutaryldihydrolipoyllysine => Enzyme N6-(dihydrolipoyl)lysine + Glutaryl-CoA. Glutaryl-CoA + Enzyme N6-(dihydrolipoyl)lysine <=> CoA + [Dihydrolipoyllysine-residue succinyltransferase] S-glutaryldihydrolipoyllysine (R02571, EC 2.3.1.61). Catalysed by 2-oxoglutarate dehydrogenase E2 component (dihydrolipoamide succinyltransferase): A3Q33_16355.
* [Dihydrolipoyllysine-residue succinyltransferase] S-succinyldihydrolipoyllysine => Succinyl-CoA + Enzyme N6-(dihydrolipoyl)lysine. Succinyl-CoA + Enzyme N6-(dihydrolipoyl)lysine <=> CoA + [Dihydrolipoyllysine-residue succinyltransferase] S-succinyldihydrolipoyllysine (R02570, EC 2.3.1.61). Catalysed by 2-oxoglutarate dehydrogenase E2 component (dihydrolipoamide succinyltransferase): A3Q33_16355.

The pathway described above: Lipoic acid metabolism - Colwellia sp. PAMC 21821
KEGG pathway colw00785
Class: Metabolism > Metabolism of cofactors and vitamins

## Modules complete in this genome
* Glycine cleavage system (M00621)
* Pyruvate oxidation, pyruvate => acetyl-CoA (M00307)
* Lipoic acid biosynthesis, plants and bacteria, octanoyl-ACP => dihydrolipoyl-E2/H (M00881)
